Pathway: Homologous recombination - Sinocyclocheilus rhinocerous
KEGG pathway srx03440
Organism: Sinocyclocheilus rhinocerous (Eukaryotes > Animals > Fishes > Cypriniformes)
Genes are placed on KEGG's reference pathway by orthology. The organism may not use every step.
Class: Genetic Information Processing > Replication and repair

Homologous recombination (HR) is essential for the accurate repair of DNA double-strand breaks (DSBs), potentially lethal lesions. HR takes place in the late S-G2 phase of the cell cycle and involves the generation of a single-stranded region of DNA, followed by strand invasion, formation of a Holliday junction, DNA synthesis using the intact strand as a template, branch migration and resolution. It is investigated that RecA/Rad51 family proteins play a central role. The breast cancer susceptibility protein Brca2 and the RecQ helicase BLM (Bloom syndrome mutated) are tumor suppressors that maintain genome integrity, at least in part, through HR.

[Interactions and regulation (reference wiring, genes placed by orthology)]
- Key: -> activation, -| inhibition, => induced expression, =| repressed expression, --- binding, -+- dissociation, ..> indirect effect, -/- lost interaction, ... state change.
- rad50/107713181 [RAD50] --- mre11/107727241 [MRE11]; 107718052 [RBBP8]/107732059 [RBBP8]
- rad50/107713181 [RAD50] is linked to 107714684 [NBN]/107723492 [NBN] (relation type not given)
- 107718052 [RBBP8]/107732059 [RBBP8] --- mre11/107727241 [MRE11]
- brip1/107757032 [BRIP1] --- topbp1/107722022 [TOPBP1]
- babam1/107747315 [BABAM] --- babam2/107726087 [BRE]; brcc3/107736078 [BRCC3]; abraxas1
- babam1/107747315 [BABAM] is linked to 107707129 [UIMC1]/107732339 [UIMC1] (relation type not given)
- palb2 --- brca2/107752535 [BRCA2]
- brca2/107752535 [BRCA2] --- 107722132 [SHFM1]/107731807 [SHFM1]
- sycp3/107716689 [SYCP3] -| brca2/107752535 [BRCA2]

[Genes]
- 107705828: crossover junction endonuclease EME1-like isoform X1 [K10882; EC 3.1.22.-]
- rad54b (107706256): DNA repair and recombination protein RAD54B [K10877; EC 5.6.2.-]
- 107706527: DNA polymerase delta subunit 3-like isoform X1 [K03504]
- 107707129: BRCA1-A complex subunit RAP80-like isoform X1 [K20775]
- 107709767: DNA repair protein XRCC2-like [K10879]
- 107709804: Bloom syndrome protein homolog isoform X1 [K10901; EC 5.6.2.4]
- rad51d (107710723): DNA repair protein RAD51 homolog 4 isoform X1 [K10871]
- 107711468: single-stranded DNA-binding protein, mitochondrial-like [K03111]
- 107712412: DNA repair protein RAD51 homolog 2-like [K10869]
- 107713181: DNA repair protein RAD50-like [K10866; EC 3.6.-.-]
- rpa2 (107713930): replication protein A 32 kDa subunit-like [K10739]
- 107714684: nibrin-like [K10867]
- 107714894: DNA repair protein RAD51 homolog 4-like [K10871]
- 107715230: Bloom syndrome protein homolog isoform X1 [K10901; EC 5.6.2.4]
- brcc3 (107716047): lys-63-specific deubiquitinase BRCC36 isoform X1 [K11864; EC 3.4.19.-]
- 107716689: synaptonemal complex protein 3 [K19528]
- 107718052: LOW QUALITY PROTEIN: DNA endonuclease RBBP8-like [K20773; EC 3.1.-.-]
- xrcc3 (107718435): DNA repair protein XRCC3 [K10880]
- 107719019: DNA polymerase delta subunit 3-like isoform X1 [K03504]
- rad51 (107719396): DNA repair protein RAD51 homolog A-like [K04482]
- 107720051: DNA topoisomerase 3-alpha-like [K03165; EC 5.6.2.1]
- 107722022: DNA topoisomerase 2-binding protein 1-B-like [K10728]
- 107722132: 26S proteasome complex subunit DSS1 [K10881]
- abraxas1 (107722832): BRCA1-A complex subunit Abraxas [K20774]
- 107723492: nibrin-like [K10867]
- eme1 (107723632): crossover junction endonuclease EME1-like [K10882; EC 3.1.22.-]
- palb2 (107725394): partner and localizer of BRCA2 [K10897]
- ssbp1 (107726035): single-stranded DNA-binding protein, mitochondrial [K03111]
- 107726087: BRCA1-A complex subunit BRE-like isoform X1 [K12173]
- atm (107726121): serine-protein kinase ATM [K04728; EC 2.7.11.1]
- 107727241: double-strand break repair protein MRE11A-like [K10865]
- rad50 (107727249): DNA repair protein RAD50-like [K10866; EC 3.6.-.-]
- rad51c (107728828): DNA repair protein RAD51 homolog 3 [K10870]
- rad51b (107729082): DNA repair protein RAD51 homolog 2 isoform X1 [K10869]
- 107730517: DNA polymerase delta subunit 4-like isoform X1 [K03505]
- 107731044: DNA polymerase delta catalytic subunit-like [K02327; EC 2.7.7.7]
- 107731561: replication protein A 14 kDa subunit-like [K10740]
- 107731807: 26S proteasome complex subunit DSS1 [K10881]
- mus81 (107731924): crossover junction endonuclease MUS81 isoform X1 [K08991; EC 3.1.22.-]
- 107732059: DNA endonuclease RBBP8-like [K20773; EC 3.1.-.-]
- 107732339: BRCA1-A complex subunit RAP80-like isoform X1 [K20775]
- 107734444: DNA repair protein RAD51 homolog 3-like [K10870]
- 107736078: lys-63-specific deubiquitinase BRCC36-like [K11864; EC 3.4.19.-]
- babam2 (107737444): BRCA1-A complex subunit BRE [K12173]
- 107737704: DNA topoisomerase 3-alpha-like [K03165; EC 5.6.2.1]
- 107737959: DNA topoisomerase 3-alpha-like [K03165; EC 5.6.2.1]
- 107741510: DNA topoisomerase 3-beta-1-like [K03165; EC 5.6.2.1]
- bard1 (107741928): BRCA1-associated RING domain protein 1-like isoform X1 [K10683]
- 107742737: LOW QUALITY PROTEIN: DNA repair protein RAD51 homolog A-like [K04482]
- brip1 (107743644): Fanconi anemia group J protein homolog isoform X1 [K15362; EC 5.6.2.3]
- rpa1 (107743720): replication protein A 70 kDa DNA-binding subunit-like [K07466]
- rpa1 (107744798): replication protein A 70 kDa DNA-binding subunit [K07466]
- 107746491: DNA polymerase delta subunit 4-like [K03505]
- rad54l (107746604): DNA repair and recombination protein RAD54-like [K10875; EC 5.6.2.-]
- 107747204: DNA polymerase delta subunit 2-like [K02328]
- 107747315: BRISC and BRCA1-A complex member 1-like [K20776]
- mre11 (107748108): double-strand break repair protein MRE11A [K10865]
- topbp1 (107748310): DNA topoisomerase 2-binding protein 1 [K10728]
- 107752535: breast cancer type 2 susceptibility protein homolog isoform X1 [K08775]
- eme2 (107752805): crossover junction endonuclease EME1-like [K10882; EC 3.1.22.-]
- 107753587: DNA repair protein RAD52 homolog isoform X1 [K10873]
- sycp3 (107753691): synaptonemal complex protein 3 [K19528]
- 107754155: DNA polymerase delta catalytic subunit-like [K02327; EC 2.7.7.7]
- 107754810: replication protein A 14 kDa subunit-like [K10740]
- 107755221: DNA repair protein XRCC3-like [K10880]
- top3b (107755840): DNA topoisomerase 3-beta-1 [K03165; EC 5.6.2.1]
- brca2 (107756265): LOW QUALITY PROTEIN: breast cancer type 2 susceptibility protein homolog [K08775]
- 107757032: Fanconi anemia group J protein homolog [K15362; EC 5.6.2.3]
- babam1 (107757948): BRISC and BRCA1-A complex member 1 [K20776]
